A KEGG organism pathway
Organism: Herpailurus yagouaroundi (jaguarundi) (Eukaryotes > Animals > Mammals > Carnivora)
Derived from the reference map by orthology, which does not show that the pathway is active here.

Interactions and regulation (reference wiring, genes placed by orthology)
LAMA2/LAMA1 binds DAG1.
DAG1 binds DAG1.
DAG1 binds DMD and the complex of SGCD + SGCG/SGCZ + SGCB + SGCA/SGCE.
DMD binds ACTB/ACTG1.
The complex of ITGA1 group (ITGA1, ITGA2, ITGA2B, ITGA3, ITGA4, ITGA5, ITGA6, ITGA7, ITGA8, ITGA9, ITGA10, ITGA11, ITGAV) + ITGB1 group (ITGB1, ITGB3, ITGB4, ITGB5, ITGB6, ITGB7, ITGB8) binds ACTB/ACTG1.
SSPN binds the complex of SGCD + SGCG/SGCZ + SGCB + SGCA/SGCE.
CAV3 binds NOS1.
NOS1 binds the complex of SNTA1/SNTB2/SNTB1 + DTNA + DMD.
121019943 [GNAS]/121019944 [GNAS] activates ADCY1 group (ADCY1, ADCY2, ADCY3, ADCY4, ADCY5, ADCY6, ADCY7, ADCY8, ADCY9).
ADCY1 group activates 3',5'-Cyclic AMP.
3',5'-Cyclic AMP activates PRKACA/PRKACB.
PRKACA/PRKACB activates CACNA1C group (CACNA1C, CACNA1D, CACNA1F, CACNA1S, CACNB1, CACNB2, CACNB3, CACNB4, CACNA2D1, CACNA2D2, CACNA2D3, CACNA2D4, CACNG1, CACNG2, CACNG3, CACNG4, CACNG5, CACNG6, CACNG7, CACNG8) and RYR2 by phosphorylation.
PRKACA/PRKACB inhibits PLN by phosphorylation.
PLN inhibits ATP2A2/ATP2A3/ATP2A1.
TNNC1 binds TNNI3 and TNNT2.
TNNT2 binds TNNI3 and TPM1 group (TPM1, TPM2, TPM3, TPM4).
TNNI3 binds ACTC1.
ACTC1 binds TPM1 group and MYH6/121031370 [MYH6_7].
MYH6/121031370 [MYH6_7] binds MYL3 and MYL2.
MYBPC3 binds MYH6/121031370 [MYH6_7].

Genes
TNF (121022312): tumor necrosis factor [K03156]
PRKACA (121014090): LOW QUALITY PROTEIN: cAMP-dependent protein kinase catalytic subunit alpha [K04345; EC 2.7.11.11]
PRKACB (121027378): cAMP-dependent protein kinase catalytic subunit beta isoform X1 [K04345; EC 2.7.11.11]
121019943: guanine nucleotide-binding protein G(s) subunit alpha isoform X1 [K04632]
121019944: neuroendocrine secretory protein 55 [K04632]
CACNA1C (121022112): voltage-dependent L-type calcium channel subunit alpha-1C isoform X1 [K04850]
CACNA1D (121016834): voltage-dependent L-type calcium channel subunit alpha-1D isoform X1 [K04851]
CACNA1F (121026060): voltage-dependent L-type calcium channel subunit alpha-1F isoform X1 [K04853]
CACNA1S (121021720): voltage-dependent L-type calcium channel subunit alpha-1S isoform X1 [K04857]
CACNA2D1 (121028792): voltage-dependent calcium channel subunit alpha-2/delta-1 isoform X1 [K04858]
CACNA2D2 (121011239): voltage-dependent calcium channel subunit alpha-2/delta-2 isoform X1 [K04859]
CACNA2D3 (121016729): voltage-dependent calcium channel subunit alpha-2/delta-3 [K04860]
CACNA2D4 (121022070): voltage-dependent calcium channel subunit alpha-2/delta-4 isoform X1 [K04861]
CACNB1 (121044899): voltage-dependent L-type calcium channel subunit beta-1 isoform X1 [K04862]
CACNB2 (121014746): voltage-dependent L-type calcium channel subunit beta-2 isoform X1 [K04863]
CACNB3 (121038645): voltage-dependent L-type calcium channel subunit beta-3 isoform X1 [K04864]
CACNB4 (121030560): voltage-dependent L-type calcium channel subunit beta-4 isoform X1 [K04865]
CACNG1 (121015303): voltage-dependent calcium channel gamma-1 subunit [K04866]
CACNG2 (121040410): voltage-dependent calcium channel gamma-2 subunit [K04867]
CACNG3 (121019368): voltage-dependent calcium channel gamma-3 subunit isoform X1 [K04868]
CACNG4 (121015305): voltage-dependent calcium channel gamma-4 subunit isoform X1 [K04869]
CACNG5 (121015306): voltage-dependent calcium channel gamma-5 subunit [K04870]
CACNG6 (121018831): voltage-dependent calcium channel gamma-6 subunit [K04871]
CACNG7 (121018828): voltage-dependent calcium channel gamma-7 subunit isoform X1 [K04872]
CACNG8 (121018830): voltage-dependent calcium channel gamma-8 subunit [K04873]
RYR2 (121023156): ryanodine receptor 2 isoform X1 [K04962]
IGF1 (121040524): insulin-like growth factor I isoform X1 [K05459]
LAMA2 (121013479): laminin subunit alpha-2 [K05637]
LAMA1 (121033166): laminin subunit alpha-1 [K05637]
ACTB (121017536): actin, cytoplasmic 1 [K05692]
ACTG1 (121018052): actin, cytoplasmic 2 [K05692]
ITGB1 (121014630): integrin beta-1 isoform X1 [K05719]
SLC8A2 (121018685): sodium/calcium exchanger 2 isoform X1 [K05849]
SLC8A3 (121031984): sodium/calcium exchanger 3 isoform X1 [K05849]
SLC8A1 (121044375): sodium/calcium exchanger 1 isoform X1 [K05849]
PLN (121029977): cardiac phospholamban [K05852]
ATP2A2 (121010452): sarcoplasmic/endoplasmic reticulum calcium ATPase 2 [K05853; EC 7.2.2.10]
ATP2A3 (121017370): sarcoplasmic/endoplasmic reticulum calcium ATPase 3 isoform X1 [K05853; EC 7.2.2.10]
ATP2A1 (121022470): sarcoplasmic/endoplasmic reticulum calcium ATPase 1 isoform X1 [K05853; EC 7.2.2.10]
TNNC1 (121016874): troponin C, slow skeletal and cardiac muscles [K05865]
DAG1 (121011201): dystroglycan 1 [K06265]
ITGA2B (121045100): integrin alpha-IIb [K06476]
ITGA1 (121044475): integrin alpha-1 [K06480]
ITGA2 (121044484): integrin alpha-2 [K06481]
ITGA3 (121044805): integrin alpha-3 isoform X1 [K06482]
ITGA4 (121030775): integrin alpha-4 isoform X1 [K06483]
ITGA5 (121038440): integrin alpha-5 [K06484]
ITGA6 (121030700): integrin alpha-6 isoform X1 [K06485]
ITGAV (121030799): integrin alpha-V [K06487]
ITGB3 (121020145): integrin beta-3 [K06493]
ITGB4 (121017923): integrin beta-4 isoform X1 [K06525]
ITGA7 (121040972): LOW QUALITY PROTEIN: integrin alpha-7 [K06583]
ITGA8 (121014604): integrin alpha-8 [K06584]
ITGA9 (121033454): integrin alpha-9 isoform X1 [K06585]
ITGA10 (121021803): integrin alpha-10 isoform X1 [K06586]
ITGA11 (121041896): integrin alpha-11 [K06587]
ITGB5 (121036354): integrin beta-5 isoform X1 [K06588]
ITGB6 (121030602): integrin beta-6 isoform X1 [K06589]
ITGB7 (121038496): LOW QUALITY PROTEIN: integrin beta-7 [K06590]
ITGB8 (121028649): integrin beta-8 [K06591]
DES (121031110): desmin [K07610]
ADCY1 (121016977): adenylate cyclase type 1 [K08041; EC 4.6.1.1]
ADCY2 (121042416): adenylate cyclase type 2 isoform X1 [K08042; EC 4.6.1.1]
ADCY3 (121044199): adenylate cyclase type 3 isoform X1 [K08043; EC 4.6.1.1]
ADCY4 (121031569): adenylate cyclase type 4 isoform X1 [K08044; EC 4.6.1.1]
ADCY5 (121036524): adenylate cyclase type 5 [K08045; EC 4.6.1.1]
ADCY6 (121038647): adenylate cyclase type 6 isoform X1 [K08046; EC 4.6.1.1]
ADCY7 (121045271): adenylate cyclase type 7 isoform X1 [K08047; EC 4.6.1.1]
ADCY8 (121042990): adenylate cyclase type 8 isoform X1 [K08048; EC 4.6.1.1]
ADCY9 (121019600): adenylate cyclase type 9 [K08049; EC 4.6.1.1]
TPM3 (121015674): tropomyosin 3 [K09290]
AGT (121023141): angiotensinogen [K09821]
MYL2 (121010339): myosin regulatory light chain 2, ventricular/cardiac muscle isoform [K10351]
DMD (121025993): dystrophin [K10366]
TPM1 (121041798): tropomyosin alpha-1 chain isoform X1 [K10373]
TPM2 (121034645): tropomyosin 2 [K10374]
TPM4 (121010942): tropomyosin 4 [K10375]
TNNI3 (121023342): troponin I, cardiac muscle [K12044]
TNNT2 (121021596): troponin T, cardiac muscle [K12045]
ACTC1 (121041457): actin, alpha cardiac muscle 1 [K12314]
SGCD (121009757): delta-sarcoglycan [K12563]
SGCG (121012734): gamma-sarcoglycan [K12564]
SGCA (121044800): alpha-sarcoglycan [K12565]
SGCB (121035915): beta-sarcoglycan [K12566]
TTN (121030759): titin isoform X1 [K12567; EC 2.7.11.1]
MYBPC3 (121043452): myosin-binding protein C, cardiac-type [K12568]
EMD (121024247): emerin [K12569]
LMNA (121015460): lamin [K12641]
MYL3 (121011120): myosin light chain 3 [K12749]
CAV3 (121041311): caveolin-3 [K12959]
NOS1 (121010269): nitric oxide synthase, brain isoform X1 [K13240; EC 1.14.13.39]
TGFB1 (121018482): transforming growth factor beta-1 proprotein isoform X1 [K13375]
TGFB2 (121020862): transforming growth factor beta-2 proprotein isoform X1 [K13376]
TGFB3 (121032078): transforming growth factor beta-3 proprotein isoform X1 [K13377]
121031370: myosin heavy chain 6/7 [K17751]
MYH6 (121031521): myosin heavy chain 6/7 [K17751]
SSPN (121038801): sarcospan [K22194]
SNTA1 (121012301): alpha-syntrophin [K24063]
SNTB2 (121009713): beta-syntrophin [K24064]
SNTB1 (121042916): beta-syntrophin [K24064]
DTNA (121033018): dystrobrevin alpha [K26998]
SGCE (121028724): epsilon-sarcoglycan [K27061]
SGCZ (121039744): zeta-sarcoglycan [K27062]

The pathway described above: Dilated cardiomyopathy - Herpailurus yagouaroundi (jaguarundi)
KEGG pathway pyu05414
Class: Human Diseases > Cardiovascular disease
